IMP biosynthesis via de novo pathway in Aedoeadaptatus nemausensis

Class: Purine metabolism. Proteins placed by automatic annotation (unreviewed entries).

Sub-pathway: IMP from 5-formamido-1-(5-phospho-D-ribosyl)imidazole-4-carboxamide
Step 1 of 1: IMP cyclohydrolase (EC 3.5.4.10); phosphoribosylaminoimidazolecarboxamide formyltransferase (EC 2.1.2.3). Genes: purH (PEPNEM18_01003, A0A6V6Y3S5)
  IMP + H2O = 5-formamido-1-(5-phospho-D-ribosyl)imidazole-4-carboxamide [RHEA:18445]
  (6R)-10-formyltetrahydrofolate + 5-amino-1-(5-phospho-beta-D-ribosyl)imidazole-4-carboxamide = 5-formamido-1-(5-phospho-D-ribosyl)imidazole-4-carboxamide + (6S)-5,6,7,8-tetrahydrofolate [RHEA:22192]

Sub-pathway: N(1)-(5-phospho-D-ribosyl)glycinamide from 5-phospho-alpha-D-ribose 1-diphosphate
Step 1 of 2: amidophosphoribosyltransferase (EC 2.4.2.14). Genes: purF (PEPNEM18_01006, A0A6V6Y3U9)
  5-phospho-beta-D-ribosylamine + L-glutamate + diphosphate = 5-phospho-alpha-D-ribose 1-diphosphate + L-glutamine + H2O [RHEA:14905]
Step 2 of 2: phosphoribosylamine--glycine ligase (EC 6.3.4.13). Genes: purD (PEPNEM18_01002, A0A6V6Y3S2)
  5-phospho-beta-D-ribosylamine + glycine + ATP = N(1)-(5-phospho-beta-D-ribosyl)glycinamide + ADP + phosphate + H(+) [RHEA:17453]

Sub-pathway: N(2)-formyl-N(1)-(5-phospho-D-ribosyl)glycinamide from N(1)-(5-phospho-D-ribosyl)glycinamide (10-formyl THF route)
Step 1 of 1: phosphoribosylglycinamide formyltransferase 1 (EC 2.1.2.2). Genes: purN (PEPNEM18_01004, A0A6V6Y5A9)
  N(1)-(5-phospho-beta-D-ribosyl)glycinamide + (6R)-10-formyltetrahydrofolate = N(2)-formyl-N(1)-(5-phospho-beta-D-ribosyl)glycinamide + (6S)-5,6,7,8-tetrahydrofolate + H(+) [RHEA:15053]

Sub-pathway: 5-amino-1-(5-phospho-D-ribosyl)imidazole from N(2)-formyl-N(1)-(5-phospho-D-ribosyl)glycinamide
Step 2 of 2: phosphoribosylformylglycinamidine cyclo-ligase (EC 6.3.3.1). Genes: purM (PEPNEM18_01005, A0A6V6Y3T1)
  2-formamido-N(1)-(5-O-phospho-beta-D-ribosyl)acetamidine + ATP = 5-amino-1-(5-phospho-beta-D-ribosyl)imidazole + ADP + phosphate + H(+) [RHEA:23032]

Sub-pathway: 5-amino-1-(5-phospho-D-ribosyl)imidazole-4-carboxylate from 5-amino-1-(5-phospho-D-ribosyl)imidazole (N5-CAIR route)
Step 2 of 2: 5-(carboxyamino)imidazole ribonucleotide mutase (EC 5.4.99.18). Genes: purE (PEPNEM18_00450, A0A6V6Y084)
  5-carboxyamino-1-(5-phospho-D-ribosyl)imidazole + H(+) = 5-amino-1-(5-phospho-D-ribosyl)imidazole-4-carboxylate [RHEA:13193]

Sub-pathway: 5-amino-1-(5-phospho-D-ribosyl)imidazole-4-carboxamide from 5-amino-1-(5-phospho-D-ribosyl)imidazole-4-carboxylate
Step 1 of 2: phosphoribosylaminoimidazolesuccinocarboxamide synthase (EC 6.3.2.6). Genes: purC (PEPNEM18_00935, A0A6V6Y3L8)
  5-amino-1-(5-phospho-D-ribosyl)imidazole-4-carboxylate + L-aspartate + ATP = (2S)-2-[5-amino-1-(5-phospho-beta-D-ribosyl)imidazole-4-carboxamido]succinate + ADP + phosphate + 2 H(+) [RHEA:22628]
